Organism: Cucumis sativus L.
Source: MapMan bin assignment (PLAZA 5.0)

Genes assigned to this bin (1):
- CsaV3_3G012500

MapMan bin: Protein homeostasis > autophagy > nucleation complexes > auxiliary ATG6-stability component TRAF1
Identifier: 19.3.2.3
Parent bin: Protein homeostasis > autophagy > nucleation complexes
